A KEGG organism pathway
Organism: Paracoccus methylovorus (Prokaryotes > Bacteria > Alphaproteobacteria > Paracoccus)
Genes are placed on KEGG's reference pathway by orthology. The organism may not use every step.

Reactions
* L-Selenocysteine => L-Alanine + Hydrogen selenide. L-Selenocysteine + Reduced acceptor <=> Hydrogen selenide + L-Alanine + Acceptor (R03599, EC 4.4.1.16). Catalysed by cysteine desulfurase / selenocysteine lyase: JWJ88_04865.
* Hydrogen selenide => Selenophosphoric acid. ATP + Hydrogen selenide + H2O <=> AMP + Selenophosphoric acid + Orthophosphate (R03595, EC 2.7.9.3). Catalysed by selenide, water dikinase: selD (JWJ88_00440).
* L-Seryl-tRNA(Sec) + Selenophosphoric acid => L-Selenocysteinyl-tRNA(Sec). L-Seryl-tRNA(Sec) + Selenophosphoric acid <=> L-Selenocysteinyl-tRNA(Sec) + Orthophosphate (R08219, EC 2.9.1.1). Catalysed by L-seryl-tRNA(Ser) seleniumtransferase: JWJ88_19945.
* Selenate => Adenylyl selenate. ATP + Selenate <=> Diphosphate + Adenylyl selenate (R04929, EC 2.7.7.4). Catalysed by bifunctional enzyme CysN/CysC: cysN (JWJ88_16115); sulfate adenylyltransferase subunit 2: cysD (JWJ88_16120).
* L-Selenocysteine => L-Selenocystathionine. O-Phosphorylhomoserine + L-Selenocysteine <=> L-Selenocystathionine + Orthophosphate (R04944, EC 2.5.1.48). Catalysed by cystathionine gamma-synthase: metB (JWJ88_11320).
* L-Selenocystathionine => Selenohomocysteine. L-Selenocystathionine + H2O <=> Selenohomocysteine + Ammonia + Pyruvate (R04941, EC 4.4.1.13). Catalysed by cysteine-S-conjugate beta-lyase: JWJ88_02385.
* Selenohomocysteine => L-Selenomethionine. Selenohomocysteine + 5-Methyltetrahydropteroyltri-L-glutamate <=> L-Selenomethionine + Tetrahydropteroyltri-L-glutamate (R09365, EC 2.1.1.13, 2.1.1.14). Catalysed by 5-methyltetrahydrofolate--homocysteine methyltransferase: JWJ88_12630, metH (JWJ88_03750), bmt (JWJ88_04780); 5-methyltetrahydropteroyltriglutamate--homocysteine methyltransferase: metE (JWJ88_12440).
* L-Selenomethionine => Selenomethionyl-tRNA(Met). ATP + L-Selenomethionine + tRNA(Met) <=> AMP + Diphosphate + Selenomethionyl-tRNA(Met) (R04773, EC 6.1.1.10). Catalysed by methionyl-tRNA synthetase: JWJ88_06840.
* L-Selenocysteine => L-Selenocystathionine. O-Succinyl-L-homoserine + L-Selenocysteine <=> L-Selenocystathionine + Succinate (R04946, EC 2.5.1.48). Catalysed by cystathionine gamma-synthase: metB.
* Selenite => Hydrogen selenide. Hydrogen selenide + 3 NADP+ + 3 H2O <=> Selenite + 3 NADPH + 5 H+ (R03596, EC 1.8.1.9). Catalysed by thioredoxin reductase (NADPH): trxB (JWJ88_08245).
* Methylselenic acid => Methaneselenol. 2 NADPH + 2 H+ + Methylselenic acid <=> 2 NADP+ + 2 H2O + Methaneselenol (R09372, EC 1.8.1.9). Catalysed by thioredoxin reductase (NADPH): trxB.

Name of this pathway: Selenocompound metabolism - Paracoccus methylovorus
KEGG pathway pmeh00450
Class: Metabolism > Metabolism of other amino acids
